Gluconeogenesis in Lysinibacter cavernae

Class: Carbohydrate biosynthesis. Proteins placed by automatic annotation (unreviewed entries).

Member: phosphoenolpyruvate carboxykinase (GTP) (EC 4.1.1.32). Genes: pckG (FHX76_000019, A0A7X5QYB8)
  oxaloacetate + GTP = phosphoenolpyruvate + GDP + CO2 [RHEA:10388]
Member: fructose-bisphosphatase (EC 3.1.3.11). Genes: FHX76_000133 (A0A7X5QYM3)
  beta-D-fructose 1,6-bisphosphate + H2O = beta-D-fructose 6-phosphate + phosphate [RHEA:11064]
Member: triose-phosphate isomerase (EC 5.3.1.1). Genes: tpiA (FHX76_000701, A0A7X5QZF4), FHX76_001825 (A0A7X5R1Z6)
  D-glyceraldehyde 3-phosphate = dihydroxyacetone phosphate [RHEA:18585]
Member: pyruvate carboxylase (EC 6.4.1.1). Genes: FHX76_000975 (A0A7X5TTZ0)
  hydrogencarbonate + pyruvate + ATP = oxaloacetate + ADP + phosphate + H(+) [RHEA:20844]
